Peptidoglycan biosynthesis in unclassified ML615J-28 Tenericutes (metagenomic species pangenome msp_1929)
Subsystem of Gut microbiome atlas model msp_1929, a genome-scale metabolic model of unclassified ML615J-28 Tenericutes (metagenomic species pangenome msp_1929). It holds 6 reactions.
The model file names no subsystems; reactions are grouped by the subsystem or pathway that their identifiers have in BiGG, VMH, KEGG or MetaCyc, so a group may be only a fragment of its pathway.

1. Undecaprenyl-diphosphate phosphohydrolase (rxn03901), EC 3.6.1.27
   H2O + Bactoprenyl diphosphate → Phosphate + H+ + Undecaprenylphosphate  (cytosol)

2. UDPMurAc(oyl-L-Ala-D-gamma-Glu-L-Lys-D-Ala-D-Ala):undecaprenyl- (rxn03903), EC 2.7.8.13
   Undecaprenylphosphate + UDPMurAc(oyl-L-Ala-D-gamma-Glu-L-Lys-D-Ala-D-Ala) ⇌ UMP + MurAc(oyl-L-Ala-D-gamma-Glu-L-Lys-D-Ala-D-Ala)-diphospho- undecaprenol  (cytosol)

3. UDPMurAc(oyl-L-Ala-D-gamma-Glu-L-Lys-D-Ala-D-Ala):undecaprenyl- (rxn03904), EC 2.7.8.13
   Undecaprenylphosphate + UDP-N-acetylmuramoyl-L-alanyl-D-glutamyl-6-carboxy-L-lysyl-D-alanyl- D-alanine ⇌ UMP + Undecaprenyl-diphospho-N-acetylmuramoyl-L-alanyl-D-glutamyl-meso-2-6-diaminopimeloyl-D-alanyl-D-alanine  (cytosol)

4. UDP-N-acetylglucosamine-N-acetylmuramyl-(pentapeptide)pyrophosphoryl-undecaprenol N-acetylglucosamine transferase (rxn03408), EC 2.4.1.227
   UDP-N-acetylglucosamine + Undecaprenyl-diphospho-N-acetylmuramoyl-L-alanyl-D-glutamyl-meso-2-6-diaminopimeloyl-D-alanyl-D-alanine ⇌ UDP + Undecaprenyl-diphospho-N-acetylmuramoyl--N-acetylglucosamine-L-ala-D-glu-meso-2-6-diaminopimeloyl-D-ala-D-ala  (cytosol)

5. UDP-N-acetylglucosamine-N-acetylmuramyl-(pentapeptide)pyrophosphoryl-undecaprenol N-acetylglucosamine transferase (rxn03933), EC 2.4.1.227
   UDP-N-acetylglucosamine + MurAc(oyl-L-Ala-D-gamma-Glu-L-Lys-D-Ala-D-Ala)-diphospho- undecaprenol ⇌ UDP + Undecaprenyl-diphospho-N-acetylmuramoyl-(N-acetylglucosamine)-L-alanyl-gamma-D-glutamyl-L-lysyl-D-alanyl-D-alanine  (cytosol)

6. Undecaprenyl-diphospho-N-acetylmuramoyl-(N-acetylglucosamine)- (rxn03407), EC 6.3.1.2
   ATP + NH3 + Undecaprenyl-diphospho-N-acetylmuramoyl-(N-acetylglucosamine)-L-alanyl-gamma-D-glutamyl-L-lysyl-D-alanyl-D-alanine → ADP + Phosphate + H+ + Undecaprenyl-diphospho-N-acetylmuramoyl-(N-acetylglucosamine)-L-alanyl-D-isoglutaminyl-L-lysyl-D-alanyl-D-alanine  (cytosol)